Organism: Amycolatopsis sulphurea. Proteins placed by automatic annotation (unreviewed entries).

Other members. Genes: ATK36_1408 (A0A2A9F539), ATK36_0400 (A0A2A9G0C8)

Pathway: phytoene biosynthesis (carotenoid biosynthesis) in Amycolatopsis sulphurea.
